# Protein biosynthesis > translation initiation > mRNA loading

Organism: Lupinus albus
Source: MapMan bin assignment (PLAZA 5.0)

Protein biosynthesis > translation initiation > mRNA loading > mRNA unwinding factor (eIF4A) (7):
- Lalb_Chr08g0232381
- Lalb_Chr11g0074491
- Lalb_Chr14g0366391
- Lalb_Chr22g0351921
- Lalb_Chr22g0356161
- Lalb_Chr23g0276471
- Lalb_Chr24g0399751

Protein biosynthesis > translation initiation > mRNA loading > mRNA unwinding factor (eIF4B) (3):
Lalb_Chr07g0185411, Lalb_Chr13g0295851, Lalb_Chr12g0204031

Protein biosynthesis > translation initiation > mRNA loading > eIF4F mRNA unwinding complex (6):
Lalb_Chr07g0195211 Lalb_Chr12g0210391 Lalb_Chr13g0290711 Lalb_Chr13g0290721 Lalb_Chr15g0086561 Lalb_Chr18g0055081

Protein biosynthesis > translation initiation > mRNA loading > eIF-iso4F unwinding complex (7):
Lalb_Chr01g0020291, Lalb_Chr03g0036991, Lalb_Chr07g0179911, Lalb_Chr08g0234261, Lalb_Chr11g0072541, Lalb_Chr12g0198771, Lalb_Chr13g0300751

Protein biosynthesis > translation initiation > mRNA loading > mRNA poly-A-tail binding factor (PABP) (12):
- Lalb_Chr09g0328431
- Lalb_Chr19g0129981
- Lalb_Chr05g0219331
- Lalb_Chr06g0161831
- Lalb_Chr24g0399321
- Lalb_Chr22g0355031
- Lalb_Chr20g0112331
- Lalb_Chr11g0062661
- Lalb_Chr16g0384881
- Lalb_Chr03g0035711
- Lalb_Chr14g0368571
- Lalb_Chr23g0267201

Protein biosynthesis > translation initiation > mRNA loading > RNA-cap-binding factor (4EHP) (2):
- Lalb_Chr02g0157171
- Lalb_Chr06g0174011

Identifier: 17.4.2
Parent bin: Protein biosynthesis > translation initiation
Child terms with annotated genes: Protein biosynthesis > translation initiation > mRNA loading > mRNA unwinding factor (eIF4A) (7); Protein biosynthesis > translation initiation > mRNA loading > mRNA unwinding factor (eIF4B) (3); Protein biosynthesis > translation initiation > mRNA loading > eIF4F mRNA unwinding complex (6); Protein biosynthesis > translation initiation > mRNA loading > eIF-iso4F unwinding complex (7); Protein biosynthesis > translation initiation > mRNA loading > mRNA poly-A-tail binding factor (PABP) (12); Protein biosynthesis > translation initiation > mRNA loading > RNA-cap-binding factor (4EHP) (2)
